Cysteine biosynthesis in Chelativorans AA-79

Genome GCF_029457495.1 (Alphaproteobacteria); 6 of 8 orthologous groups present.

- CysN, Sulfate adenylyltransferase large subunit (COG2895; EC 2.7.7.4): PVE73_RS17025 (WP_277363380.1, 640 aa)
  sulfate + ATP + H(+) = adenosine 5'-phosphosulfate + diphosphate
- CysC, Adenylylsulfate kinase (COG0529; EC 2.7.1.25): PVE73_RS17025 (WP_277363380.1, 640 aa)
  adenosine 5'-phosphosulfate + ATP = 3'-phosphoadenylyl sulfate + ADP + H(+)
- CysH, Phosphoadenylyl sulfate (PAPS) reductase (COG0175; EC 1.8.4.8): PVE73_RS17030 (WP_277363381.1, 301 aa), PVE73_RS25475 (WP_277364906.1, 245 aa)
  [thioredoxin]-disulfide + sulfite + adenosine 3',5'-bisphosphate + 2 H(+) = [thioredoxin]-dithiol + 3'-phosphoadenylyl sulfate
- CysI, Sulfite reductase beta subunit (hemoprotein) (COG0155; EC 1.8.1.2): PVE73_RS25470 (WP_277364905.1, 556 aa)
  hydrogen sulfide + 3 NADP(+) + 3 H2O = sulfite + 3 NADPH + 4 H(+)
- CysE, Serine acetyltransferase (COG1045; EC 2.3.1.30): PVE73_RS12995 (WP_277362657.1, 272 aa), PVE73_RS20020 (WP_277363928.1, 204 aa)
  L-serine + acetyl-CoA = O-acetyl-L-serine + CoA
- CysK, Cysteine synthase (COG0031; EC 2.5.1.47): PVE73_RS14915 (WP_277363002.1, 346 aa), PVE73_RS18600 (WP_277363667.1, 361 aa)
  O-acetyl-L-serine + hydrogen sulfide = L-cysteine + acetate
Not found in this genome: MET3 (COG2046), CysJ (COG0369)
